MapMan bin: Protein homeostasis > ubiquitin-proteasome system > membrane-associated protein degradation > CDC48-NPL4-UFD1 chaperone complex > component UFD1
Species: Solanum lycopersicum
Database: MapMan bin assignment (PLAZA 5.0)
Identifier: 19.2.4.1.2
Parent bin: Protein homeostasis > ubiquitin-proteasome system > membrane-associated protein degradation > CDC48-NPL4-UFD1 chaperone complex

Genes assigned to this bin (1):
- LOC101248524 (ubiquitin fusion degradation protein 1 homolog)
